Organism: Bacteroides pyogenes. Proteins placed by automatic annotation (unreviewed entries).

Other members. Genes: FNJ60_10725 (A0A5D3FER1)

Pathway: purine nucleoside salvage (purine metabolism) in Bacteroides pyogenes.
